Organism: Brockia lithotrophica. Proteins placed by automatic annotation (unreviewed entries).

Other members. Genes: C7438_1631 (A0A660KSX8)

Pathway: L-methionine biosynthesis via salvage pathway (amino-acid biosynthesis) in Brockia lithotrophica.
